A KEGG organism pathway
Organism: Infirmifilum uzonense (Prokaryotes > Archaea > Thermoproteota > Infirmifilum)
Projected from a reference pathway through KEGG orthologs, so not all of it need apply to this organism.

[Interactions and regulation (reference wiring, genes placed by orthology)]
  MA03_04285 [ptsI] activates MA03_04290 [ptsH] by phosphorylation.
  MA03_04290 [ptsH] activates MA03_04245 [manZ] by phosphorylation.
  MA03_04245 [manZ] is linked to D-Mannose 6-phosphate (relation type not given).
  D-Mannose is linked to MA03_04245 [manZ] (relation type not given).

[Genes]
  MA03_04285: hypothetical protein [K08483; EC 2.7.3.9]
  MA03_04290: PTS sugar transporter subunit IIA [K02784]
  MA03_04245: hypothetical protein [K02796]

Name of this pathway: Phosphotransferase system (PTS) - Infirmifilum uzonense
KEGG pathway thf02060
Class: Environmental Information Processing > Membrane transport
